# Fatty acid degradation - Mannheimia granulomatis
KEGG pathway mgra00071
Organism: Mannheimia granulomatis (Prokaryotes > Bacteria > other Gammaproteobacteria > Mannheimia)
The steps and any description are KEGG's general ones. This genome's genes are matched to them by orthology.
Only part of this genome's gene assignments is listed here.
Class: Metabolism > Lipid metabolism

[Reactions]
  3-Oxohexanoyl-CoA <=> Butanoyl-CoA + Acetyl-CoA. Acetyl-CoA + Butanoyl-CoA <=> CoA + 3-Oxohexanoyl-CoA (R01177, EC 2.3.1.9). Catalysed by acetyl-CoA C-acetyltransferase: A4G16_02155.
  Acetoacetyl-CoA <=> Acetyl-CoA. 2 Acetyl-CoA <=> CoA + Acetoacetyl-CoA (R00238, EC 2.3.1.9). Catalysed by acetyl-CoA C-acetyltransferase: A4G16_02155.
  Hexadecanoic acid <=> Palmitoyl-CoA. ATP + Hexadecanoic acid + CoA <=> AMP + Palmitoyl-CoA + Diphosphate (R01280, EC 6.2.1.3). Catalysed by long-chain-fatty-acid---CoA ligase: A4G16_05440.
  Acyl-carrier protein + Long-chain fatty acid <=> Long-chain acyl-[acyl-carrier protein]. ATP + Long-chain fatty acid + Acyl-carrier protein <=> AMP + Diphosphate + Long-chain acyl-[acyl-carrier protein] (R01406, EC 6.2.1.20). Catalysed by acyl-[acyl-carrier-protein]-phospholipid O-acyltransferase / long-chain-fatty-acid--[acyl-carrier-protein] ligase: A4G16_09650.

[Modules complete in this genome]
  beta-Oxidation, acyl-CoA synthesis (M00086)
